Pathway: Ubiquinone and other terpenoid-quinone biosynthesis - Neogale vison (American mink)
KEGG pathway nvs00130
Organism: Neogale vison (American mink) (Eukaryotes > Animals > Mammals > Carnivora)
Genes are placed on KEGG's reference pathway by orthology. The organism may not use every step.
Class: Metabolism > Metabolism of cofactors and vitamins

## Ubiquinone biosynthesis, eukaryotes, 4-hydroxybenzoate + polyprenyl-PP => ubiquinone (module M00128, complete in this genome)
1. 4-Hydroxybenzoate + all-trans-Polyprenyl diphosphate => 4-Hydroxy-3-polyprenylbenzoate. all-trans-Polyprenyl diphosphate + 4-Hydroxybenzoate <=> 4-Hydroxy-3-polyprenylbenzoate + Diphosphate (R05000, EC 2.5.1.39). Catalysed by 4-hydroxybenzoate polyprenyltransferase: COQ2 (122890438).
2. 4-Hydroxy-3-polyprenylbenzoate => 3,4-Dihydroxy-5-polyprenylbenzoate. 4-Hydroxy-3-polyprenylbenzoate + 2 Reduced [2Fe-2S] ferredoxin + Oxygen + 2 H+ <=> 3,4-Dihydroxy-5-polyprenylbenzoate + 2 Oxidized [2Fe-2S] ferredoxin + H2O (R08770, EC 1.14.15.45). Catalysed by 4-hydroxy-3-polyprenylbenzoate 5-hydroxylase / 2-methoxy-6-polyprenylphenol 4-hydroxylase: COQ6 (122893144).
3. 3,4-Dihydroxy-5-polyprenylbenzoate => 3-Methoxy-4-hydroxy-5-polyprenylbenzoate. 3,4-Dihydroxy-5-polyprenylbenzoate + S-Adenosyl-L-methionine <=> 3-Methoxy-4-hydroxy-5-polyprenylbenzoate + S-Adenosyl-L-homocysteine (R08771, EC 2.1.1.114). Catalysed by polyprenyldihydroxybenzoate methyltransferase / 3-demethylubiquinol 3-O-methyltransferase: COQ3 (122904390).
4. 3-Methoxy-4-hydroxy-5-polyprenylbenzoate => 2-Polyprenyl-6-methoxyphenol. 3-Methoxy-4-hydroxy-5-polyprenylbenzoate <=> 2-Polyprenyl-6-methoxyphenol + CO2 (R08772, EC 4.1.1.130). Catalysed by 4-hydroxy-3-methoxy-5-polyprenylbenzoate decarboxylase: COQ4 (122917205).
5. 2-Polyprenyl-6-methoxyphenol => 2-Methoxy-6-all-trans-polyprenyl-1,4-benzoquinol. 2-Polyprenyl-6-methoxyphenol + 2 Reduced [2Fe-2S] ferredoxin + Oxygen + 2 H+ <=> 2-Methoxy-6-all-trans-polyprenyl-1,4-benzoquinol + 2 Oxidized [2Fe-2S] ferredoxin + H2O (R13426, EC 1.14.15.46). Catalysed by 4-hydroxy-3-polyprenylbenzoate 5-hydroxylase / 2-methoxy-6-polyprenylphenol 4-hydroxylase: COQ6.
6. 2-Methoxy-6-all-trans-polyprenyl-1,4-benzoquinol => 5-Methoxy-2-methyl-3-(all-trans-polyprenyl)benzene-1,4-diol. S-Adenosyl-L-methionine + 2-Methoxy-6-all-trans-polyprenyl-1,4-benzoquinol <=> S-Adenosyl-L-homocysteine + 5-Methoxy-2-methyl-3-(all-trans-polyprenyl)benzene-1,4-diol (R09737, EC 2.1.1.201). Catalysed by 2-methoxy-6-polyprenyl-1,4-benzoquinol methylase: COQ5 (122903352).
7. 5-Methoxy-2-methyl-3-(all-trans-polyprenyl)benzene-1,4-diol <=> 2-Polyprenyl-3-methyl-6-methoxy-1,4-benzoquinone. Reaction R13456. No gene is listed for this step.
8. 2-Polyprenyl-3-methyl-6-methoxy-1,4-benzoquinone => 2-Polyprenyl-3-methyl-5-hydroxy-6-methoxy-1,4-benzoquinone. 2-Polyprenyl-3-methyl-6-methoxy-1,4-benzoquinone + NADH + Oxygen <=> 2-Polyprenyl-3-methyl-5-hydroxy-6-methoxy-1,4-benzoquinone + NAD+ + H2O (R13408, EC 1.14.13.253). Catalysed by 3-demethoxyubiquinone 3-hydroxylase (NADH): COQ7 (122895673).
9. 2-Polyprenyl-3-methyl-5-hydroxy-6-methoxy-1,4-benzoquinone <=> Ubiquinone. 2-Polyprenyl-3-methyl-5-hydroxy-6-methoxy-1,4-benzoquinone + S-Adenosyl-L-methionine <=> Ubiquinone + S-Adenosyl-L-homocysteine (R08781, EC 2.1.1.64). Catalysed by polyprenyldihydroxybenzoate methyltransferase / 3-demethylubiquinol 3-O-methyltransferase: COQ3.

## Further reactions
* 5-Methoxy-2-methyl-3-(all-trans-polyprenyl)benzene-1,4-diol => 3-Demethylubiquinol. 5-Methoxy-2-methyl-3-(all-trans-polyprenyl)benzene-1,4-diol + Reduced acceptor + Oxygen <=> 3-Demethylubiquinol + Acceptor + H2O (R12067, EC 1.14.99.60). Catalysed by 3-demethoxyubiquinol 3-hydroxylase: COQ7.
* Phylloquinol => Vitamin K1 epoxide. Gla protein + Vitamin K1 epoxide + H2O <=> Gla protein precursor + Phylloquinol + CO2 + Oxygen (R05144, EC 4.1.1.90). Catalysed by vitamin K-dependent gamma-carboxylase: GGCX (122915050).
* Vitamin K1 epoxide => Phylloquinone. Phylloquinone + Oxidized dithiothreitol + H2O <=> Vitamin K1 epoxide + Dithiothreitol (R03511, EC 1.17.4.4). Catalysed by vitamin-K-epoxide reductase (warfarin-sensitive): VKORC1 (122895760), VKORC1L1 (122895982).
* Phylloquinone => Phylloquinol. Phylloquinone + NADH + H+ <=> Phylloquinol + NAD+ (R03816, EC 1.6.5.2). Catalysed by NAD(P)H dehydrogenase (quinone): NQO1 (122911291).
* Links 2-Polyprenyl-3-methyl-6-methoxy-1,4-benzoquinone and 2-Polyprenyl-3-methyl-5-hydroxy-6-methoxy-1,4-benzoquinone. 2-Polyprenyl-3-methyl-6-methoxy-1,4-benzoquinone + Reduced acceptor + Oxygen <=> 2-Polyprenyl-3-methyl-5-hydroxy-6-methoxy-1,4-benzoquinone + Acceptor + H2O (R08775, EC 1.14.13.-). Catalysed by 3-demethoxyubiquinol 3-hydroxylase: COQ7.
* Menaquinol => 2,3-Epoxymenaquinone. 2,3-Epoxymenaquinone + Gla protein + H2O <=> Menaquinol + Gla protein precursor + CO2 + Oxygen (R09991, EC 4.1.1.90). Catalysed by vitamin K-dependent gamma-carboxylase: GGCX.
* 2,3-Epoxymenaquinone => Menaquinone. 2,3-Epoxymenaquinone + Dithiothreitol <=> Menaquinone + Oxidized dithiothreitol + H2O (R09992, EC 1.17.4.4). Catalysed by vitamin-K-epoxide reductase (warfarin-sensitive): VKORC1, VKORC1L1.
* Menaquinone => Menaquinol. Menaquinone + H+ + NADH <=> Menaquinol + NAD+ (R02964, EC 1.6.5.2). Catalysed by NAD(P)H dehydrogenase (quinone): NQO1.
* L-Tyrosine => 3-(4-Hydroxyphenyl)pyruvate. L-Tyrosine + 2-Oxoglutarate <=> 3-(4-Hydroxyphenyl)pyruvate + L-Glutamate (R00734, EC 2.6.1.5). Catalysed by tyrosine aminotransferase: TAT (122913751).
* 3-(4-Hydroxyphenyl)pyruvate => Homogentisate. 3-(4-Hydroxyphenyl)pyruvate + Oxygen <=> Homogentisate + CO2 (R02521, EC 1.13.11.27). Catalysed by 4-hydroxyphenylpyruvate dioxygenase: HPD (122903043).
* 2-Hexaprenyl-3-methyl-5-hydroxy-6-methoxy-1,4-benzoquinone => Ubiquinone. 2-Hexaprenyl-3-methyl-5-hydroxy-6-methoxy-1,4-benzoquinone + S-Adenosyl-L-methionine <=> Ubiquinone-6 + S-Adenosyl-L-homocysteine (R02175, EC 2.1.1.64). Catalysed by polyprenyldihydroxybenzoate methyltransferase / 3-demethylubiquinol 3-O-methyltransferase: COQ3.
* S-Adenosyl-L-methionine + 3-Demethylubiquinone-9 <=> S-Adenosyl-L-homocysteine + Ubiquinone-9 (R07235, EC 2.1.1.64). Catalysed by polyprenyldihydroxybenzoate methyltransferase / 3-demethylubiquinol 3-O-methyltransferase: COQ3.
* 2-Polyprenyl-6-methoxyphenol + Oxygen <=> 2-Polyprenyl-6-methoxy-1,4-benzoquinone + H2O (R08773, EC 1.14.13.-). Catalysed by 4-hydroxy-3-polyprenylbenzoate 5-hydroxylase / 2-methoxy-6-polyprenylphenol 4-hydroxylase: COQ6.
* 2-Polyprenyl-6-methoxy-1,4-benzoquinone + S-Adenosyl-L-methionine <=> 2-Polyprenyl-3-methyl-6-methoxy-1,4-benzoquinone + S-Adenosyl-L-homocysteine (R08774). Catalysed by 2-methoxy-6-polyprenyl-1,4-benzoquinol methylase: COQ5.

## Modules complete in this genome
* Ubiquinone biosynthesis, eukaryotes, 4-hydroxybenzoate + polyprenyl-PP => ubiquinone (M00128)
